L-phenylalanine degradation in Crypturellus soui

Class: Amino-acid degradation. Proteins placed by automatic annotation (unreviewed entries).

Sub-pathway: acetoacetate and fumarate from L-phenylalanine
Step 1 of 6: phenylalanine 4-monooxygenase (EC 1.14.16.1). Genes: Pah (CRYSOU_R03090, A0A7K4KGM3)
  (6R)-L-erythro-5,6,7,8-tetrahydrobiopterin + L-phenylalanine + O2 = (4aS,6R)-4a-hydroxy-L-erythro-5,6,7,8-tetrahydrobiopterin + L-tyrosine [RHEA:20273]
Step 2 of 6: tyrosine transaminase (EC 2.6.1.5); aromatic-amino-acid transaminase (EC 2.6.1.57). Genes: Tat (CRYSOU_R00849, A0A7K4KJB0)
  L-tyrosine + 2-oxoglutarate = 3-(4-hydroxyphenyl)pyruvate + L-glutamate [RHEA:15093]
Step 4 of 6: homogentisate 1,2-dioxygenase (EC 1.13.11.5). Genes: Hgd (CRYSOU_R01513, A0A7K4K963)
  homogentisate + O2 = 4-maleylacetoacetate + H(+) [RHEA:15449]
Step 6 of 6: fumarylacetoacetase (EC 3.7.1.2). Genes: Fah (CRYSOU_R01574, A0A7K4JYG7)
  4-fumarylacetoacetate + H2O = acetoacetate + fumarate + H(+) [RHEA:10244]
